Organism: Solanum lycopersicum
Source: MapMan bin assignment (PLAZA 5.0)

Genes assigned to this bin (6):
LOC101249407 LOC101259298 Solyc01g015290.1 Solyc01g111300.4 Solyc02g083800.4 Solyc03g033500.4

MapMan bin: RNA processing > RNA chaperone activities > RNA chaperone (CSP)
Identifier: 16.7.1
Parent bin: RNA processing > RNA chaperone activities
